PlantSEED subsystem: Cofactor transport

Organism: Solanum tuberosum. PlantSEED functional roles with their genes and reactions; genes were assigned by protein similarity to curated Arabidopsis enzymes.

Tetrahydrofolate transport
  genes: PGSC0003DMP400006307, PGSC0003DMP400028499, PGSC0003DMP400028491, PGSC0003DMP400055455
  Tetrahydrofolate [inside] <=> Tetrahydrofolate [outside]
5-Methylenetetrahydrofolate transport
  genes: PGSC0003DMP400006307, PGSC0003DMP400028499, PGSC0003DMP400028491, PGSC0003DMP400055455
  5-10-Methylenetetrahydrofolate [inside] <=> 5-10-Methylenetetrahydrofolate [outside]
5-Methyltetrahydrofolate transport
  genes: PGSC0003DMP400006307, PGSC0003DMP400028499, PGSC0003DMP400028491, PGSC0003DMP400055455
  5-Methyltetrahydrofolate [inside] <=> 5-Methyltetrahydrofolate [outside]
10-Formyltetrahydrofolate transport
  genes: PGSC0003DMP400006307, PGSC0003DMP400028499, PGSC0003DMP400028491, PGSC0003DMP400055455
  10-Formyltetrahydrofolate [inside] <=> 10-Formyltetrahydrofolate [outside]
5-Formyltetrahydrofolate transport
  genes: PGSC0003DMP400006307, PGSC0003DMP400028499, PGSC0003DMP400028491, PGSC0003DMP400055455
  5-Formyltetrahydrofolate [inside] <=> 5-Formyltetrahydrofolate [outside]
5-Methylenyltetrahydrofolate transport
  genes: PGSC0003DMP400006307, PGSC0003DMP400028499, PGSC0003DMP400028491, PGSC0003DMP400055455
  5-10-Methenyltetrahydrofolate [inside] <=> 5-10-Methenyltetrahydrofolate [outside]

Class: Cofactors; Transport